EMBL GEMs Fortiea contorta PCC 7126, a genome-scale metabolic model of Fortiea contorta PCC 7126: subsystems with one or two reactions
The model file names no subsystems; reactions are grouped by the subsystem or pathway that their identifiers have in BiGG, VMH, KEGG or MetaCyc, so a group may be only a fragment of its pathway.

1. 3 Hydroxyacyl ACPCoA Transacylase
   (R)-3-Hydroxytetradecanoyl-[acyl-carrier protein] + CoA <=> Acyl carrier protein + (R)-3-hydroxytetradecanoyl-coa  (cytosol)
2. 3R  3 Hydroxyacyl CoANADP oxidoreductase, EC 1.1.1.36
   3-Oxotetradecanoyl-CoA + H+ + NADPH <=> NADP+ + (R)-3-hydroxytetradecanoyl-coa  (cytosol)
   Genes: WP_017653519.1
Subsystem: PHAs Metabolism

1. Adenylate kinase (Inorganic triphosphate), EC 2.7.4.3
   AMP + Inorganic triphosphate <=> ADP + Diphosphate  (cytosol)
   Genes: WP_040629789.1
2. CTP synthase  NH3, EC 6.3.4.2
   ATP + Ammonium + UTP => ADP + CTP + 2 H+ + Phosphate  (cytosol)
   Genes: WP_017653680.1
Subsystem: Nucleotide Metabolism

1. 4 amino 5 hydroxymethyl 2 methylpyrimidine synthetase
   5-amino-1-(5-phospho-D-ribosyl)imidazole + 2 H+ => 4-Amino-5-hydroxymethyl-2-methylpyrimidine + Glycolaldehyde + Phosphate  (cytosol)
   Genes: WP_017653661.1
2. Thiaminase, EC 3.5.99.2
   H2O + Thiamin => 4-Amino-5-hydroxymethyl-2-methylpyrimidine + 4-Methyl-5-(2-hydroxyethyl)-thiazole + H+  (cytosol)
Subsystem: Thiamine metabolism

1. Phosphoribosylaminoimidazole carboxylase, EC 4.1.1.21
   5-amino-1-(5-phospho-D-ribosyl)imidazole + CO2 <=> 5-amino-1-(5-phospho-D-ribosyl)imidazole-4-carboxylate + H+  (cytosol)
   Genes: WP_017652245.1 and WP_017652931.1
Subsystem: IMP Biosynthesis

1. Alcohol dehydrogenase  glycerol  NADP, EC 1.1.1.72
   D-Glyceraldehyde + H+ + NADPH => Glycerol + NADP+  (cytosol)
   Genes: WP_017652666.1 or WP_026100128.1
2. D-Glyceraldehyde dehydrogenase, EC 1.2.1.3
   D-Glyceraldehyde + H2O + NAD+ => (R)-Glycerate + 2 H+ + NADH  (cytosol)
   Genes: WP_017654159.1
Subsystem: Glycerolipid metabolism

1. Aldehyde dehydrogenase (indole-3-acetaldehyde, NAD), EC 1.2.1.3
   H2O + NAD+ + Indole 3 acetaldehyde => 2 H+ + NADH + Indole 3 acetate  (cytosol)
   Genes: WP_017654159.1
2. Tryptophan transaminase, EC 2.6.1.27
   2-Oxoglutarate + L-Tryptophan <=> L-Glutamate + Indolepyruvate  (cytosol)
   Genes: WP_017652794.1 or WP_026100238.1
Subsystem: Tryptophan metabolism

1. Allantoin transport in via proton symport
   Allantoin [extracellular space] + H+ [extracellular space] <=> Allantoin [cytosol] + H+ [cytosol]
2. Nucleoside diphosphate kinase  ATPIDP, EC 2.7.4.6
   ATP + IDP => ADP + ITP  (cytosol)
   Genes: WP_017653455.1
Subsystem: Purine metabolism

1. B alanine pyruvate aminotransferase, EC 2.6.1.18
   Beta-Alanine + Pyruvate <=> L-Alanine + Malonate semialdehyde  (cytosol)
Subsystem: beta-Alanine metabolism

1. Arginase, EC 3.5.3.1
   L-Arginine + H2O => Ornithine + Urea  (cytosol)
   Genes: WP_017651448.1
Subsystem: Urea cycle/amino group metabolism

1. Betaine-aldehyde dehydrogenase, EC 1.2.1.8
   Betaine aldehyde + H2O + NAD+ => Glycine betaine + 2 H+ + NADH  (cytosol)
   Genes: WP_017654817.1
Subsystem: Glycine, serine and threonine metabolism

1. Betaine-aldehyde dehydrogenase, EC 1.2.1.8
   Betaine aldehyde + H2O + NADP+ => Glycine betaine + 2 H+ + NADPH  (cytosol)
   Genes: WP_017654817.1
Subsystem: Alternate Carbon and Nitrogen source, Amines and Polyamines Metabolism

1. R R  butanediol dehydrogenase, EC 1.1.1.4
   NAD+ + R R 2 3 Butanediol <=> H+ + NADH + R Acetoin  (cytosol)
   Genes: WP_017653861.1
2. HCO3 equilibration reaction, EC 4.2.1.1
   CO2 + H2O <=> H+ + Bicarbonate  (cytosol)
   Genes: WP_017651309.1 or WP_017655052.1 or WP_026099951.1 (can also be spontaneous)
Subsystem: Butanoate metabolism

1. Choline dehydrogenase, EC 1.1.1.1
   Choline + NAD+ => Betaine aldehyde + H+ + NADH  (cytosol)
2. G glutamyltransferase, EC 2.3.2.2
   L-Alanine + Reduced glutathione => Cys-Gly + 5 L Glutamyl L alanine  (cytosol)
   Genes: WP_017655574.1
Subsystem: Other Amino Acid Metabolism

1. Cyanophycinase
   2 H2O + Cyanophycin (multi-Larginyl-poli [L--aspartic acid]) polimer (n+2) => L-Arginine + L-Aspartate + Cyanophycin (multi-Larginyl-poli [L--aspartic acid]) polimer (n)  (cytosol)
   Genes: WP_017652040.1
2. Cyanophycin sinthetase
   L-Arginine + L-Aspartate + 2 ATP + Cyanophycin (multi-Larginyl-poli [L--aspartic acid]) polimer (n) => 2 ADP + 2 H+ + 2 Phosphate + Cyanophycin (multi-Larginyl-poli [L--aspartic acid]) polimer (n+2)  (cytosol)
   Genes: WP_026100046.1
Subsystem: cyanophycin metabolism

1. DCTP deaminase, EC 3.5.4.13
   CTP + H+ + H2O => Ammonium + UTP  (cytosol)
   Genes: WP_017653739.1
2. Pyruvate kinase(5), EC 2.7.1.40
   H+ + IDP + Phosphoenolpyruvate => ITP + Pyruvate  (cytosol)
   Genes: WP_017652652.1
Subsystem: Pyrimidine metabolism

1. Dihydroneopterin aldolase
   Dihydroneopterin => Glycolaldehyde + 2 Amino 4 hydroxy 6 hydroxymethyl 7 8 dihydropteridine  (cytosol)
   Genes: WP_017651678.1
Subsystem: Folate biosynthesis

1. Decaprenyl synthase, EC 2.5.1.91
   Farnesyl diphosphate + 7 Isopentenyl diphosphate => 7 Diphosphate + All trans Decaprenyl diphosphate  (cytosol)
   Genes: WP_017651567.1
2. Undecaprenyl-diphosphate synthase
   Isopentenyl diphosphate + All trans Decaprenyl diphosphate => Diphosphate + Undecaprenyl diphosphate  (cytosol)
   Genes: WP_017651567.1
Subsystem: Polyprenyl Metabolism

1. Endoglucanase (beta-1,4 glc) (extracellular)
   124 H2O + Celluose (n=500 repeating units, beta-1,4 glc) => 125 Cellulose (n=4 repeating units)  (extracellular space)
   Genes: WP_017654030.1
Subsystem: Cellulose Metabolism

1. Fatty acid  CoA ligase  hexadecanoate, EC 6.2.1.3
   ATP + CoA + Hexadecanoate (n-C16:0) => AMP + Palmitoyl-CoA (n-C16:0CoA) + Diphosphate  (cytosol)
   Genes: WP_017654245.1
Subsystem: Fatty acid activation

1. Fatty acid biosynthesis (n-C20:0)
   3 H+ + Malonyl-[acyl-carrier protein] + 2 NADPH + Octadecanoyl-ACP (n-C18:0ACP) => Acyl carrier protein + CO2 + H2O + 2 NADP+ + Eicosanoyl-ACP (n-C20:0)  (cytosol)
Subsystem: Fatty acid synthesis

1. FmnRD dependent monooxygenase  methanesulfonate
   Methanesulfonate + O2 + Flavin mononucleotide reduced => Formaldehyde + FMN + H+ + H2O + Sulfite  (cytosol)
Subsystem: Phosphate and sulfur

1. Glyoxalate carboligase, EC 4.1.1.47
   2 Glyoxylate + H+ => 2-Hydroxy-3-oxopropanoate + CO2  (cytosol)
   Genes: WP_017651464.1 and WP_017655647.1 and WP_081603035.1
2. Glycerate kinase, EC 2.7.1.31
   ATP + (R)-Glycerate => 3-Phospho-D-glycerate + ADP + H+  (cytosol)
   Genes: WP_017654373.1
Subsystem: Glyoxylate Metabolism

1. Histidinol phosphate transaminase, EC 2.6.1.9
   L-Glutamate + 3-(Imidazol-4-yl)-2-oxopropyl phosphate => 2-Oxoglutarate + H+ + L-Histidinol phosphate  (cytosol)
   Genes: WP_040629674.1
2. Tryptophanase  L cysteine, EC 4.4.1.1, 4.4.1.28, 4.4.1.8
   L-Cysteine + H2O => H+ + Hydrogen sulfide + Ammonium + Pyruvate  (cytosol)
   Genes: WP_017655662.1
Subsystem: Amino acids and related molecules

1. Inositol 2-dehydrogenase, EC 1.1.1.18
   Myo-Inositol + NAD+ => H+ + NADH + 2-Inosose  (cytosol)
   Genes: WP_017653691.1 or WP_026100229.1
2. Ribulose-bisphosphate carboxylase, EC 4.1.1.39
   CO2 + H2O + D-Ribulose 1,5-bisphosphate => 2 3-Phospho-D-glycerate + 2 H+  (cytosol)
   Genes: WP_017655455.1 and WP_017655457.1
Subsystem: Central Metabolism

1. Alpha glucosidase, EC 3.2.1.20
   H2O + Maltose => 2 D-Glucose  (cytosol)
   Genes: WP_017651433.1
2. Maltose phosphorylase, EC 2.4.1.8
   Maltose + Phosphate => D-Glucose + Beta D Glucose 1 phosphate  (cytosol)
   Genes: WP_017655533.1
Subsystem: Starch and sucrose metabolism

1. Mehler reaction, EC 1.6.3.2
   H+ + NADPH + 0.5 O2 => H2O + NADP+  (cytosol)
   Genes: WP_017652054.1 or WP_017652055.1
2. Succinate dehydrogenase (periplasm)
   Succinate [cytosol] + Plastoquinone [periplasm] => Fumarate [cytosol] + Plastoquinol [periplasm]
   Genes: WP_017655091.1 and WP_085987007.1
Subsystem: Photosynthesis

1. Myo Inositol 1 phosphate synthase, EC 5.5.1.4
   D-Glucose 6-phosphate => 1D-myo-Inositol 1-phosphate  (cytosol)
   Genes: WP_017655647.1
Subsystem: Inositol phosphate metabolism

1. Mannitol dehydrogenase (fructose), EC 1.1.1.67
   NAD+ + D-Mannitol => D-Fructose + H+ + NADH  (cytosol)
   Genes: WP_017655863.1
2. Mannitol dehydrogenase, EC 1.1.1.255
   NAD+ + D-Mannitol <=> H+ + D-Mannose + NADH  (cytosol)
   Genes: WP_017655863.1
Subsystem: Mannitol Metabolism

1. Nicotinate-mononucleotide adenylyltransferase, EC 6.3.5.1
   ATP + Deamino-NAD+ + L-Glutamine + H2O => AMP + L-Glutamate + H+ + NAD+ + Diphosphate  (cytosol)
   Genes: WP_017651987.1
Subsystem: NAD Metabolism

1. NAPRTase, EC 2.4.2.11
   H+ + Nicotinate + 5-Phospho-alpha-D-ribose 1-diphosphate => Nicotinate D-ribonucleotide + Diphosphate  (cytosol)
   Genes: WP_017651990.1
Subsystem: Nicotinate and nicotinamide metabolism

1. Nitrite transport, extracellular
   Nitrite [cytosol] => Nitrite [extracellular space]
   Genes: WP_017655543.1
Subsystem: Channel-type facilitator

1. Nucleoside-triphosphatase (ATP), EC 3.6.4.9
   ATP + H2O => ADP + H+ + Phosphate  (cytosol)
   Genes: WP_017654114.1 or WP_017654516.1 or WP_017655708.1
2. ATP maintenance requirement, EC 3.6.1.15, 3.6.1.3, 3.6.1.5
   ATP + H2O => ADP + H+ + Phosphate  (cytosol)
   Genes: none (spontaneous)
Subsystem: Biomass and maintenance functions

1. 5-Oxoproline amidohydrolase (ATP-hydrolysing) (ir), EC 3.5.2.9
   ATP + 2 H2O + 5-Oxoproline => ADP + L-Glutamate + H+ + Phosphate  (cytosol)
   Genes: WP_017653706.1 or WP_017653707.1
Subsystem: Glutathione metabolism

1. Oxalate decarboxylase, EC 4.1.1.2
   H+ + Oxalate => CO2 + Formate  (cytosol)
   Genes: WP_017653565.1 or WP_017654448.1
Subsystem: Photorespiration/Glyoxylate Degredation

1. Pyruvate dehydrogenase (lipoamide), EC 1.2.4.1
   H+ + Pyruvate + Lipoamide => CO2 + S-Acetyldihydrolipoamide  (cytosol)
   Genes: WP_017651530.1
2. Pyruvate dehydrogenase (dihydrolipoamide) reversible, EC 2.3.1.12
   CoA + S-Acetyldihydrolipoamide <=> Acetyl-CoA + Dihydrolipoamide  (cytosol)
   Genes: WP_017654248.1
Subsystem: Gluconeogenesis

1. Pyruvate dehydrogenase (dihydrolipoamide dehydrogenase) reversible, EC 1.8.1.4
   NAD+ + Dihydrolipoamide => H+ + NADH + Lipoamide  (cytosol)
   Genes: WP_017651173.1 or WP_017654026.1
Subsystem: TCA cycle

1. L-Phenylalanine carboxy-lyase, EC 4.1.1.53
   H+ + L-Phenylalanine => CO2 + Phenethylamine  (cytosol)
2. Phenethylamine oxidase, EC 1.4.3.6
   H2O + O2 + Phenethylamine => Hydrogen peroxide + Ammonium + Phenylacetaldehyde  (cytosol)
   Genes: WP_017651781.1
Subsystem: Phenylalanine metabolism

1. Propionyl-CoA carboxylase, EC 6.4.1.3
   ATP + Bicarbonate + Propanoyl-CoA => ADP + H+ + (S)-Methylmalonyl-CoA + Phosphate  (cytosol)
Subsystem: Propanoate metabolism

1. Polyphosphate kinase
   ATP + Diphosphate => ADP + Inorganic triphosphate  (cytosol)
   Genes: WP_026099934.1
Subsystem: Respiration

1. Phosphoribulokinase, EC 2.7.1.19
   ATP + D-Ribulose 5-phosphate => ADP + H+ + D-Ribulose 1,5-bisphosphate  (cytosol)
   Genes: WP_017651923.1
Subsystem: Calvin cycle/Pentose phosphate pathway

1. Pyridoxine oxidase, EC 1.4.3.5
   O2 + Pyridoxine => Hydrogen peroxide + Pyridoxal  (cytosol)
   Genes: WP_017653461.1 or WP_017653969.1
Subsystem: Vitamin B6 metabolism

1. Pyridoxal oxidase, EC 1.4.3.5
   2 Hydrogen peroxide + Pyridoxamine => 2 H2O + Ammonium + 0.5 O2 + Pyridoxal  (cytosol)
   Genes: WP_017653461.1
Subsystem: Pyridoxine Metabolism

1. Ribulose-bisphosphate carboxylase, EC 4.1.1.39
   O2 + D-Ribulose 1,5-bisphosphate => 2-Phosphoglycolate + 3-Phospho-D-glycerate + 2 H+  (cytosol)
   Genes: WP_017655455.1 and WP_017655457.1
Subsystem: Carbon fixation

1. Sulfate adenylyltransferase, EC 2.7.7.4
   ATP + H+ + Sulfate => Adenosine 5'-phosphosulfate + Diphosphate  (cytosol)
   Genes: WP_017653450.1
Subsystem: Nucleotides

1. D sorbitol transport in via proton symport
   H+ [extracellular space] + D-Sorbitol [extracellular space] => H+ [cytosol] + D-Sorbitol [cytosol]
Subsystem: Secondary transporters

1. Sucrose phosphate synthase, EC 2.4.1.14
   D-Fructose 6-phosphate + UDPglucose => H+ + Sucrose 6-phosphate + UDP  (cytosol)
   Genes: WP_017651175.1
2. Sucrose-phosphate phosphatase, EC 3.1.3.24
   H2O + Sucrose 6-phosphate => Phosphate + Sucrose  (cytosol)
   Genes: WP_017652269.1
Subsystem: Glycogen and sucrose metabolism

1. Ferredoxin-sulfite reductase, EC 1.8.7.1
   8 H+ + Sulfite + 6 Reduced ferredoxin => 3 H2O + Hydrogen sulfide + 6 Oxidized ferredoxin  (cytosol)
   Genes: WP_017652166.1
Subsystem: Sulfur Cysteine and methionine metabolism

1. Hydrogen peroxide reductase (thioredoxin), EC 1.11.1.16
   Hydrogen peroxide + Reduced thioredoxin => 2 H2O + Oxidized thioredoxin  (cytosol)
   Genes: WP_017651669.1 and WP_017652023.1
Subsystem: Cofactor and Prosthetic Group Metabolism

1. UDP-N-acetyl-D-glucosamine 2-epimerase (Hydrolysis), EC 5.1.3.7
   H2O + UDP-N-acetyl-D-glucosamine => N-Acetyl-D-mannosamine + H+ + UDP  (cytosol)
   Genes: WP_017655156.1
Subsystem: Aminosugar metabolism

1. Urease, EC 3.5.1.5
   2 H+ + H2O + Urea => CO2 + 2 Ammonium  (cytosol)
   Genes: WP_017652691.1 and WP_017652692.1 and WP_017653432.1 and WP_017653433.1 and WP_026100114.1 and WP_026100202.1 and WP_040629733.1
Subsystem: UREA CYCLE

1. Xylanase (endo-acting) (extracellular)
   H2O + Xylan (12 backbone units, 3 glcur side chain) => Xylan (4 backbone units, 1 glcur side chain) + Xylan (8 backbone units, 2 glcur side chain)  (extracellular space)
   Genes: WP_017651399.1
2. Xylanase (endo-acting) (extracellular)
   H2O + Xylan (8 backbone units, 2 glcur side chain) => 2 Xylan (4 backbone units, 1 glcur side chain)  (extracellular space)
   Genes: WP_017651399.1
Subsystem: Xylan Metabolism